Nucleotide interconversion in Pseudomonas alcaliphila 34
Subsystem of AGORA2 Pseudomonas alcaliphila 34, a genome-scale metabolic model of Pseudomonas alcaliphila 34, version 2.01. It holds 63 reactions and 44 genes.
Reactions are grouped by the subsystem they have in other AGORA2 strains.

- AMP + ATP <-> 2 ADP in the cytoplasm. Adenylate Kinase (EC 2.7.4.3), encoded by 1248438.3.350_17.peg.
- AMP + triphosphate(5-) <-> ADP + Diphosphate in the cytoplasm. adenylate kinase (Inorganic triphosphate) (EC 2.7.4.3), encoded by g.25866.CDS.22.
- AMP + GTP <-> ADP + GDP in the cytoplasm. Adentylate Kinase (GTP) (EC 2.7.4.10, 2.7.4.4), encoded by 1248438.3.350_17.peg.
- ATP -> 3,5-cyclic AMP(1-) + Diphosphate in the cytoplasm. Adenylate Cyclase (EC 4.6.1.1), encoded by g.25866.CDS.2418 or g.25866.CDS.3918 or g.25866.CDS.3561 or g.25866.CDS.3561 or g.25866.CDS.3918 or g.25866.CDS.2418.
- 3,5-cyclic AMP(1-) + Water -> AMP + proton in the cytoplasm. 3, 5-Cyclic-Nucleotide Phosphodiesterase (EC 3.1.4.17, 3.1.4.53), encoded by g.25866.CDS.4588 or g.25866.CDS.4774.
- ADPribose + Water -> AMP + 2 proton + alpha-D-Ribose 5-phosphate in the cytoplasm. ADPribose Diphosphatase (EC 3.6.1.13), encoded by g.25866.CDS.4911.
- Adenylylselenate + ATP -> 3-Phosphoadenylylselenate + ADP + proton in the cytoplasm. Adenylyl-Selenate Kinase (EC 2.7.1.25), encoded by 1248438.3.peg.2796 or 1248438.3.peg.4493.
- L-aspartate + GTP + IMP -> N6-(1,2-Dicarboxyethyl)-AMP + GDP + 2 proton + hydrogenphosphate in the cytoplasm. Adenylosuccinate Synthase (EC 6.3.4.4), encoded by 1248438.3.4200.peg.
- AMP + Water -> Adenine + alpha-D-Ribose 5-phosphate in the cytoplasm. AMP nucleosidase (EC 3.2.2.4), encoded by g.25866.CDS.747.
- Adenosine + hydrogenphosphate <-> Adenine + alpha-D-Ribose 1-phosphate in the cytoplasm. Purine-Nucleoside Phosphorylase (Adenosine) (EC 2.4.2.1), encoded by g.25866.CDS.1824.
- hydrogenphosphate + xanthosine <-> alpha-D-Ribose 1-phosphate + Xanthine in the cytoplasm. Purine-Nucleoside Phosphorylase (Xanthosine) (EC 2.4.2.-, 2.4.2.1), encoded by g.25866.CDS.1824.
- P(1),P(4)-bis(5-adenosyl) tetraphosphate(4-) + Water -> 2 ADP + 2 proton in the cytoplasm. Ap4A hydrolase (EC 3.6.1.41), encoded by g.25866.CDS.282.
- Water + adenosine 3,5-bismonophosphate(4-) -> AMP + hydrogenphosphate in the cytoplasm. 3, 5-Bisphosphate Nucleotidase (EC 3.1.3.7, 3.1.3.97), encoded by g.25866.CDS.3327.
- ATP + CMP <-> ADP + CDP in the cytoplasm. Cytidylate Kinase (CMP) (EC 2.7.4.14, 2.7.4.25), encoded by g.25866.CDS.2227.
- AMP + CTP <-> ADP + CDP in the cytoplasm. adenylate kinase (CTP), encoded by 1248438.3.350_17.peg.
- ATP + CDP <-> ADP + CTP in the cytoplasm. Nucleoside-Diphosphate Kinase (ATP:CDP) (EC 2.7.4.6), encoded by g.25866.CDS.295.
- CTP + Water + proton -> Ammonium + UTP in the cytoplasm. dCTP deaminase (EC 3.5.4.13), encoded by g.25866.CDS.3373.
- ATP + Ammonium + UTP -> ADP + CTP + 2 proton + hydrogenphosphate in the cytoplasm. CTP Synthase (NH3) (EC 6.3.4.2), encoded by g.25866.CDS.319 or g.25866.CDS.2673 or g.25866.CDS.3813.
- ATP + UDP <-> ADP + UTP in the cytoplasm. Nucleoside-Diphosphate Kinase (ATP:UDP) (EC 2.7.4.6), encoded by 1248438.3.436_16.peg.
- AMP + UTP <-> ADP + UDP in the cytoplasm. Uridine triphosphate:AMP phosphotransferase (EC 2.7.4.10), encoded by 1248438.3.350_17.peg.
- CDP + Reduced thioredoxin -> dCDP + Water + Oxidized thioredoxin in the cytoplasm. Ribonucleoside-Diphosphate Reductase (CDP) (EC 1.17.4.1), encoded by g.25866.CDS.515 or g.25866.CDS.740.
- AMP + dCTP <-> ADP + dCDP in the cytoplasm. adenylate kinase (dCTP), encoded by 1248438.3.350_17.peg.
- ATP + dCMP <-> ADP + dCDP in the cytoplasm. Cytidylate Kinase (dCMP) (EC 2.7.4.13, 2.7.4.14, 2.7.4.25), encoded by g.25866.CDS.2227.
- ATP + dCDP <-> ADP + dCTP in the cytoplasm. Nucleoside-Diphosphate Kinase (ATP:dCDP) (EC 2.7.4.6), encoded by g.25866.CDS.295.
- dCTP + Water + proton -> dUTP + Ammonium in the cytoplasm. dCTP deaminase (EC 3.5.4.13), encoded by g.25866.CDS.3373.
- AMP + dUTP <-> ADP + dUDP in the cytoplasm. adenylate kinase (dUTP), encoded by 1248438.3.350_17.peg.
- ATP + dUDP <-> ADP + dUTP in the cytoplasm. Nucleoside-Diphosphate Kinase (ATP:dUDP) (EC 2.7.4.6), encoded by g.25866.CDS.295.
- ATP + dUMP <-> ADP + dUDP in the cytoplasm. ATP:dUMP Phosphotransferase (EC 3.2.1.18), encoded by g.25866.CDS.1044 or g.25866.CDS.2572.
- ATP + dGMP <-> ADP + dGDP in the cytoplasm. Deoxyguanylate Kinase (dGMP:ATP) (EC 2.7.4.12, 2.7.4.13, 2.7.4.8), encoded by g.25866.CDS.1044 or g.25866.CDS.2572 or g.25866.CDS.2572 or g.25866.CDS.1044.
- AMP + dGTP <-> ADP + dGDP in the cytoplasm. adenylate kinase (dGTP), encoded by 1248438.3.350_17.peg.
- ATP + dGDP <-> ADP + dGTP in the cytoplasm. Nucleoside-Diphosphate Kinase (ATP:dGDP) (EC 2.7.4.6), encoded by g.25866.CDS.295.
- Deoxyuridine + hydrogenphosphate <-> 2-Deoxy-D-ribose 1-phosphate + uracil in the cytoplasm. Deoxyuridine Phosphorylase (EC 2.4.2.1, 2.4.2.2, 2.4.2.3, 2.4.2.4), encoded by g.25866.CDS.1824.
- Water + Hypoxanthine + Nicotinamide adenine dinucleotide -> proton + Nicotinamide adenine dinucleotide - reduced + Xanthine in the cytoplasm. hypoxanthine dehydrogenase (EC 1.17.1.4), encoded by g.25866.CDS.4688 or g.25866.CDS.4572 or g.25866.CDS.4572.
- Water + IMP + Nicotinamide adenine dinucleotide -> proton + Nicotinamide adenine dinucleotide - reduced + Xanthosine 5-phosphate in the cytoplasm. IMP Dehydrogenase (EC 1.1.1.205), encoded by 1248438.3.414_19.peg.
- ATP + L-glutamine + Water + Xanthosine 5-phosphate -> AMP + L-glutamate + GMP + 2 proton + Diphosphate in the cytoplasm. GMP Synthase (EC 6.3.5.2), encoded by 1248438.3.1126_17.peg or 1248438.3.298_17.peg or 1248438.3.415_17.peg.
- ATP + GMP <-> ADP + GDP in the cytoplasm. Guanylate Kinase (GMP:ATP) (EC 2.7.4.8), encoded by g.25866.CDS.2572 or g.25866.CDS.1044 or g.25866.CDS.2572 or g.25866.CDS.1044.
- dATP + GMP <-> dADP + GDP in the cytoplasm. guanylate kinase (GMPdATP) (EC 2.7.4.8), encoded by g.25866.CDS.2572 or g.25866.CDS.1044.
- AMP + dATP <-> ADP + dADP in the cytoplasm. adenylate kinase (dATP), encoded by 1248438.3.350_17.peg.
- ATP + dADP <-> ADP + dATP in the cytoplasm. Nucleoside-Diphosphate Kinase (ATP:dADP) (EC 2.7.4.6), encoded by g.25866.CDS.295.
- ATP + dAMP(2-) <-> ADP + dADP in the cytoplasm. ATP:AMP Phosphotransferase Ec:2.7.4.11, encoded by g.25866.CDS.22.
- GMP + Water -> Guanosine + hydrogenphosphate in the cytoplasm. 5-Nucleotidase (GMP) (EC 3.1.3.5), encoded by g.25866.CDS.2382 or g.25866.CDS.3190.
- Guanosine + Water + proton <-> Ammonium + xanthosine in the cytoplasm. Guanosine Aminohydrolase (EC 3.5.4.15), encoded by g.25866.CDS.4031.
- Water + Xanthosine 5-phosphate -> hydrogenphosphate + xanthosine in the cytoplasm. 5-Nucleotidase (XMP) (EC 3.1.3.5), encoded by g.25866.CDS.3190 or g.25866.CDS.2382.
- ATP + GDP <-> ADP + GTP in the cytoplasm. Nucleoside-Diphosphate Kinase (ATP:GDP) (EC 2.7.4.6), encoded by g.25866.CDS.295.
- dAMP(2-) + Water -> 2-deoxyadenosine + hydrogenphosphate in the cytoplasm. 5-Nucleotidase (dAMP) (EC 3.1.3.5, 3.1.3.89), encoded by g.25866.CDS.2382 or g.25866.CDS.3190.
- 2-deoxyadenosine + Water + proton -> Deoxyinosine + Ammonium in the cytoplasm. Deoxyadenosine Deaminase (EC 3.5.4.4), encoded by g.25866.CDS.845.
- AMP + Water -> Adenosine + hydrogenphosphate in the cytoplasm. 5-Nucleotidase (AMP) (EC 3.1.3.5), encoded by g.25866.CDS.2382 or g.25866.CDS.3190.
- Adenosine + ATP -> ADP + AMP + proton in the cytoplasm. Adenosine Kinase (EC 2.7.1.20, 2.7.1.74), encoded by g.25866.CDS.4854.
- dGMP + Water -> Deoxyguanosine + hydrogenphosphate in the cytoplasm. 5-Nucleotidase (dGMP) (EC 3.1.3.5, 3.1.3.89), encoded by g.25866.CDS.3190 or g.25866.CDS.2382.
- 3,5-cyclic GMP(1-) + Water -> GMP + proton in the cytoplasm. 3, 5-Cyclic-Nucleotide Phosphodiesterase (EC 3.1.4.17, 3.1.4.35), encoded by g.25866.CDS.4774 or g.25866.CDS.4588.
- Water + Guanosine 3,5-bis(diphosphate) -> GDP + Diphosphate in the cytoplasm. guanosine-3,5-bis(diphosphate) 3-diphosphatase (EC 3.1.7.2), encoded by g.25866.CDS.1037.
- ADP + Reduced thioredoxin -> dADP + Water + Oxidized thioredoxin in the cytoplasm. Ribonucleoside-Diphosphate Reductase (ADP) (EC 1.17.4.1), encoded by g.25866.CDS.515 or g.25866.CDS.740.
- GDP + Reduced thioredoxin -> dGDP + Water + Oxidized thioredoxin in the cytoplasm. Ribonucleoside-Diphosphate Reductase (GDP) (EC 1.17.4.1), encoded by g.25866.CDS.515 or g.25866.CDS.740.
- Reduced thioredoxin + UDP -> dUDP + Water + Oxidized thioredoxin in the cytoplasm. Ribonucleoside-Diphosphate Reductase (UDP) (EC 1.17.4.1), encoded by g.25866.CDS.515 or g.25866.CDS.740.
- ATP + proton + sulfate -> 5-adenylyl sulfate(2-) + Diphosphate in the cytoplasm. Sulfate Adenylyltransferase (EC 2.7.7.4), encoded by 1248438.3.4492_10.peg or 1248438.3.4493_9.peg.
- 5-adenylyl sulfate(2-) + ATP -> ADP + proton + Phosphoadenosine phosphosulfate in the cytoplasm. Adenylyl-Sulfate Kinase (EC 2.7.1.25), encoded by 1248438.3.2796.peg or 1248438.3.4493_9.peg.
- dUMP + 5,10-Methylenetetrahydrofolate -> 7,8-Dihydrofolate + dTMP in the cytoplasm. Thymidylate Synthase (EC 2.1.1.45), encoded by 1248438.3.1240_20.peg.
- ATP + dTMP -> ADP + dTDP in the cytoplasm. DTMP Kinase (EC 2.7.4.12, 2.7.4.13, 2.7.4.9), encoded by g.25866.CDS.3152.
- AMP + dTTP <-> ADP + dTDP in the cytoplasm. adenylate kinase (dTTP), encoded by 1248438.3.350_17.peg.
- ATP + dTDP <-> ADP + dTTP in the cytoplasm. Nucleoside-Diphosphate Kinase (ATP:dTDP) (EC 2.7.4.6), encoded by g.25866.CDS.295.
- ATP + UMP <-> ADP + UDP in the cytoplasm. UMP Kinase (EC 2.7.4.14, 2.7.4.22, 2.7.4.4), encoded by 1248438.3.peg.32.
- Cytidine + ITP(3-) -> CMP + proton + IDP(3-) in the cytoplasm. ITPcytidine 5-phosphotransferase (EC 2.7.4.14), encoded by g.25866.CDS.2227.
- ATP + IDP(3-) <-> ADP + ITP(3-) in the cytoplasm. Nucleoside-Diphosphate Kinase (ATP:IDP) (EC 2.7.4.6), encoded by g.25866.CDS.295.